Purine nucleoside salvage in Salmo trutta

Class: Purine metabolism. Proteins placed by automatic annotation (unreviewed entries).

Member: purine-nucleoside phosphorylase (EC 2.4.2.1). Genes: PNP (A0A673WW66), pnp4b (A0A673XAX0), pnp6 (A0A674CAK5)
  guanosine + phosphate = alpha-D-ribose 1-phosphate + guanine [RHEA:13233]
  inosine + phosphate = alpha-D-ribose 1-phosphate + hypoxanthine [RHEA:27646]
  2'-deoxyguanosine + phosphate = 2-deoxy-alpha-D-ribose 1-phosphate + guanine [RHEA:27738]
  2'-deoxyinosine + phosphate = 2-deoxy-alpha-D-ribose 1-phosphate + hypoxanthine [RHEA:27750]
Member: purine-nucleoside phosphorylase (EC 2.4.2.1). Genes: LOC115208022 (A0A673WG25), PNP (A0A673WW25), pnp6 (A0A674CAM1), LOC115203134 (A0A674F3X9)
  guanosine + phosphate = alpha-D-ribose 1-phosphate + guanine [RHEA:13233]
  inosine + phosphate = alpha-D-ribose 1-phosphate + hypoxanthine [RHEA:27646]
  2'-deoxyinosine + phosphate = 2-deoxy-alpha-D-ribose 1-phosphate + hypoxanthine [RHEA:27750]
  2'-deoxyguanosine + phosphate = 2-deoxy-alpha-D-ribose 1-phosphate + guanine [RHEA:27738]
Member: purine-nucleoside phosphorylase (EC 2.4.2.1). Genes: MTAP (A0A673VZM4)
  a purine D-ribonucleoside + phosphate = a purine nucleobase + alpha-D-ribose 1-phosphate [RHEA:19805]
Member: purine-nucleoside phosphorylase (EC 2.4.2.1). Genes: LOC115150402 (A0A673XEG3), pnp6 (A0A674CA01), PNP (A0A674CT11)
  inosine + phosphate = alpha-D-ribose 1-phosphate + hypoxanthine [RHEA:27646]
  guanosine + phosphate = alpha-D-ribose 1-phosphate + guanine [RHEA:13233]
  2'-deoxyguanosine + phosphate = 2-deoxy-alpha-D-ribose 1-phosphate + guanine [RHEA:27738]
  2'-deoxyinosine + phosphate = 2-deoxy-alpha-D-ribose 1-phosphate + hypoxanthine [RHEA:27750]
Member: purine-nucleoside phosphorylase (EC 2.4.2.1). Genes: LOC115196668 (A0A673VTX1), PNP (A0A673WLN6), pnp4b (A0A673XAT0), ENSSTUG00000041016.1 (A0A674DAL7), LOC115203134 (A0A674F204)
  inosine + phosphate = alpha-D-ribose 1-phosphate + hypoxanthine [RHEA:27646]
  guanosine + phosphate = alpha-D-ribose 1-phosphate + guanine [RHEA:13233]
  2'-deoxyinosine + phosphate = 2-deoxy-alpha-D-ribose 1-phosphate + hypoxanthine [RHEA:27750]
  2'-deoxyguanosine + phosphate = 2-deoxy-alpha-D-ribose 1-phosphate + guanine [RHEA:27738]
